# F511_03235 targets

Organism: Dorcoceras hygrometricum
Source: PlantRegMap
Method: promoter motif matches that lie in conserved elements or pass the FunTFBS conservation filter

Targets with a functional binding site (FunTFBS) (3):
F511_24016 F511_32346 F511_40429

Targets with a motif in a conserved element (87):
F511_00306, F511_00811, F511_01016, F511_01470, F511_01752, F511_01781, F511_01990, F511_02496, F511_02567, F511_03171, F511_03271, F511_03340, F511_04412, F511_05110, F511_05145, F511_05252, F511_05795, F511_06367, F511_06668, F511_07559, F511_07689, F511_07914, F511_08281, F511_08571, F511_08940,
F511_10103, F511_10645, F511_10656, F511_11135, F511_11442, F511_12660, F511_13940, F511_14265, F511_14506, F511_15348, F511_15494, F511_16309, F511_16333, F511_16656, F511_17055, F511_17483, F511_18435, F511_18953, F511_19434, F511_19548, F511_20422, F511_20655, F511_21590, F511_22304, F511_22907,
F511_23000, F511_24116, F511_24225, F511_24539, F511_24826, F511_25493, F511_25932, F511_26399, F511_27703, F511_27915, F511_29895, F511_30304, F511_30460, F511_30945, F511_30981, F511_31721, F511_32026, F511_32480, F511_32517, F511_33342, F511_33698, F511_34307, F511_35144, F511_35316, F511_35639,
F511_35705, F511_36588, F511_36993, F511_37913, F511_38504, F511_38599, F511_38619, F511_39881, F511_40128, F511_40365, F511_41813, F511_42126
